Cholesterol biosynthesis in Bombus bifarius

Class: Steroid biosynthesis. Proteins placed by automatic annotation (unreviewed entries).

Member: diphosphomevalonate decarboxylase (EC 4.1.1.33). Genes: LOC117211736 (A0A6P8MTV0)
  (R)-5-diphosphomevalonate + ATP = isopentenyl diphosphate + ADP + CO2 + phosphate [RHEA:23732]
